Chromatin organisation > chromatin structure > structure modulation > regulatory factor (DEK)
Petunia axillaris, MapMan bin assignment (PLAZA 5.0)

Identifier: 12.1.4.1
Parent bin: Chromatin organisation > chromatin structure > structure modulation

Genes assigned to this bin (3):
- Peaxi162Scf01064g00233
- Peaxi162Scf00516g00221
- Peaxi162Scf01164g00129
